EMBL GEMs Nitrolancea hollandica Lb: Glycine and Serine Metabolism
Organism: Nitrolancea hollandica Lb
6 reactions and 5 genes.
The model file names no subsystems; reactions are grouped by the subsystem or pathway that their identifiers have in BiGG, VMH, KEGG or MetaCyc, so a group may be only a fragment of its pathway.

1. Alanine glyoxylate aminotransferase  irreversible (AGTi), EC 2.6.1.44
   L-Alanine + Glyoxylate ⇌ Glycine + Pyruvate  (cytosol)
   Genes: WP_008475463.1

2. Glycine hydroxymethyltransferase, reversible (GHMT2r), EC 2.1.2.1
   L-Serine + 5,6,7,8-Tetrahydrofolate ⇌ Glycine + H2O + 5,10-Methylenetetrahydrofolate  (cytosol)
   Genes: WP_008475543.1

3. Glycerate kinase (GLYCK2), EC 2.7.1.31
   ATP + (R)-Glycerate → D-Glycerate 2-phosphate + ADP + H+  (cytosol)
   Genes: WP_008475448.1

4. Phosphoglycerate dehydrogenase (PGCD), EC 1.1.1.95
   3-Phospho-D-glycerate + Nicotinamide adenine dinucleotide → 3-Phosphohydroxypyruvate + H+ + Nicotinamide adenine dinucleotide - reduced  (cytosol)
   Genes: WP_008478501.1

5. Phosphoserine transaminase (PSERT), EC 2.6.1.52
   3-Phosphohydroxypyruvate + L-Glutamate → 2-Oxoglutarate + O-Phospho-L-serine  (cytosol)

6. Phosphoserine phosphatase (L-serine) (PSP_L), EC 3.1.3.3
   H2O + O-Phospho-L-serine → Phosphate + L-Serine  (cytosol)
   Genes: WP_008475161.1